Pathway: Riboflavin metabolism - Turicibacter faecis
KEGG pathway tfc00740
Organism: Turicibacter faecis (Prokaryotes > Bacteria > other Bacillota > Turicibacter)
Derived from the reference map by orthology, which does not show that the pathway is active here.
Only part of this genome's gene assignments is listed here.
Class: Metabolism > Metabolism of cofactors and vitamins

Reactions:
5-Amino-6-(5'-phospho-D-ribitylamino)uracil => 5-Amino-6-(1-D-ribitylamino)uracil. 5-Amino-6-(5'-phospho-D-ribitylamino)uracil + H2O <=> 5-Amino-6-(1-D-ribitylamino)uracil + Orthophosphate (R07280, EC 3.1.3.104). Catalysed by 5-amino-6-(5-phospho-D-ribitylamino)uracil phosphatase: T23_16300.
Dimethylallyl diphosphate => Dimethylallyl phosphate. Dimethylallyl diphosphate + H2O <=> Dimethylallyl phosphate + Orthophosphate (R12896, EC 3.6.1.-). Catalysed by ADP-ribose diphosphatase: nudF (T23_09100).
